Urea cycle in Acidaminococcus massiliensis Marseille P2828
Subsystem of AGORA2 Acidaminococcus massiliensis Marseille P2828, a genome-scale metabolic model of Acidaminococcus massiliensis Marseille P2828, version 2.01. It holds 7 reactions and 12 genes.

- Acetyl-CoA + L-glutamate => N-acetyl-L-glutamate(2-) + CoA + H+ in the cytosol. N-acetylglutamate synthase (EC 2.3.1.1), encoded by BQ2657_RS01390 or BQ2657_RS10140 or BQ2657_RS05135 or BQ2657_RS10205.
- N(2)-acetyl-L-ornithine + H2O <=> Acetate + Ornithine in the cytosol. Acetylornithine deacetylase, reversible (EC 3.5.1.14, 3.5.1.16), encoded by BQ2657_RS11245 or pepV or BQ2657_RS07885.
- Carbamoyl phosphate + Ornithine <=> L-citrulline + H+ + phosphate in the cytosol. ornithine carbamoyltransferase (EC 2.1.3.3), encoded by argF.
- H+ + Ornithine => CO2 + Putrescine in the cytosol. Ornithine Decarboxylase (EC 4.1.1.17), encoded by BQ2657_RS02075.
- S-Adenosylmethioninamine + Putrescine => 5-Methylthioadenosine + H+ + Spermidine in the cytosol. Spermidine Synthase (EC 2.5.1.16), encoded by speE or BQ2657_RS11960.
- 2-acetamido-5-oxopentanoate + NADP+ + phosphate <=> N-acetyl-L-gamma-glutamyl phosphate(3-) + H+ + NADPH in the cytosol. N-acetyl-g-glutamyl-phosphate reductase (EC 1.2.1.38), encoded by argC.
- L-Glutamate 5-semialdehyde => 1-Pyrroline-5-carboxylate + H2O + H+ in the cytosol. L-Glutamate 5-Semialdehyde Dehydratase (Spontaneous), no gene assigned.

Genes: BQ2657_RS01390, BQ2657_RS10140, BQ2657_RS05135, BQ2657_RS10205, BQ2657_RS11245, pepV, BQ2657_RS07885, argC, argF, BQ2657_RS02075, speE, BQ2657_RS11960